Organism: Aspergillus minisclerotigenes. Proteins placed by automatic annotation (unreviewed entries).

Other members. Genes: BDV30DRAFT_243405 (A0A5N6IPW9), BDV30DRAFT_228272 (A0A5N6IZ12)

Pathway: glycerol degradation via glycerol kinase pathway (polyol metabolism) in Aspergillus minisclerotigenes.
